NAD(+) biosynthesis in Salegentibacter mishustinae

Class: Cofactor biosynthesis. Proteins placed by automatic annotation (unreviewed entries).

Sub-pathway: nicotinate D-ribonucleotide from nicotinate
Step 1 of 1: nicotinate phosphoribosyltransferase (EC 6.3.4.21). Genes: APR42_08570 (A0A0Q9Z4J9)
  5-phospho-alpha-D-ribose 1-diphosphate + nicotinate + ATP + H2O = nicotinate beta-D-ribonucleotide + ADP + phosphate + diphosphate [RHEA:36163]

Sub-pathway: quinolinate from L-kynurenine
Step 1 of 3: kynurenine 3-monooxygenase (EC 1.14.13.9). Genes: kmo (APR42_00680, A0A0Q9ZBK3)
  L-kynurenine + NADPH + O2 + H(+) = 3-hydroxy-L-kynurenine + NADP(+) + H2O [RHEA:20545]
Step 2 of 3: kynureninase (EC 3.7.1.3). Genes: kynU (APR42_00730, A0A0Q9ZBL3)
  3-hydroxy-L-kynurenine + H2O = 3-hydroxyanthranilate + L-alanine + H(+) [RHEA:25143]
  L-kynurenine + H2O = anthranilate + L-alanine + H(+) [RHEA:16813]
Step 3 of 3: 3-hydroxyanthranilate 3,4-dioxygenase (EC 1.13.11.6). Genes: nbaC (APR42_14455, A0A0Q9ZAF2)
  3-hydroxyanthranilate + O2 = (2Z,4Z)-2-amino-3-carboxymuconate 6-semialdehyde [RHEA:17953]

Sub-pathway: nicotinate D-ribonucleotide from quinolinate
Step 1 of 1: nicotinate-nucleotide diphosphorylase (carboxylating) (EC 2.4.2.19). Genes: APR42_15195 (A0A0Q9ZA29)
  nicotinate beta-D-ribonucleotide + CO2 + diphosphate = quinolinate + 5-phospho-alpha-D-ribose 1-diphosphate + 2 H(+) [RHEA:12733]

Sub-pathway: deamido-NAD(+) from nicotinate D-ribonucleotide
Step 1 of 1: nicotinate-nucleotide adenylyltransferase (EC 2.7.7.18). Genes: nadD (APR42_14575, A0A0Q9ZNB9)
  nicotinate beta-D-ribonucleotide + ATP + H(+) = deamido-NAD(+) + diphosphate [RHEA:22860]

Sub-pathway: NAD(+) from deamido-NAD(+) (ammonia route)
Step 1 of 1: NAD(+) synthase (EC 6.3.1.5). Genes: APR42_07050 (A0A0Q9Z6D7)
  deamido-NAD(+) + NH4(+) + ATP = AMP + diphosphate + NAD(+) + H(+) [RHEA:21188]
